Tricarboxylic acid cycle in Penicillium brasilianum

Class: Carbohydrate metabolism. Proteins placed by automatic annotation (unreviewed entries).

Sub-pathway: succinate from succinyl-CoA (ligase route)
Step 1 of 1: succinate--CoA ligase (ADP-forming) (EC 6.2.1.5). Genes: PMG11_01535 (A0A0F7TJR6), PMG11_09160 (A0A0F7TXE0), PMG11_03057 (A0A0F7VGH9)
  succinate + ATP + CoA = succinyl-CoA + ADP + phosphate [RHEA:17661]

Sub-pathway: fumarate from succinate (eukaryal route)
Step 1 of 1: succinate dehydrogenase (EC 1.3.5.1). Genes: PMG11_05676 (A0A0F7TNJ7), PMG11_07495 (A0A0F7TQ41)
  a quinone + succinate = fumarate + a quinol [RHEA:40523]
